CTP biosynthesis via de novo pathway in Agaricicola taiwanensis

Class: Pyrimidine metabolism. Proteins placed by automatic annotation (unreviewed entries).

Sub-pathway: UDP from UMP (UMPK route)
Step 1 of 1: UMP kinase (EC 2.7.4.22). Genes: pyrH (GCM10007276_21820, A0A8J3DV05)
  UMP + ATP = UDP + ADP [RHEA:24400]

Sub-pathway: CTP from UDP
Step 2 of 2: CTP synthase (glutamine hydrolyzing) (EC 6.3.4.2). Genes: pyrG (GCM10007276_22170, A0A8J2YIA6)
  UTP + L-glutamine + ATP + H2O = CTP + L-glutamate + ADP + phosphate + 2 H(+) [RHEA:26426]
  UTP + NH4(+) + ATP = CTP + ADP + phosphate + 2 H(+) [RHEA:16597]
  L-glutamine + H2O = L-glutamate + NH4(+) [RHEA:15889]
